Adenosylcobalamin biosynthesis in Ochrobactrum quorumnocens

Class: Cofactor biosynthesis. Proteins placed by automatic annotation (unreviewed entries).

Sub-pathway: cob(II)yrinate a,c-diamide from precorrin-2 (aerobic route)
Step 9 of 10: hydrogenobyrinic acid a,c-diamide synthase (glutamine-hydrolyzing) (EC 6.3.5.9). Genes: cobB (F3W84_13110, A0A248UJW7)
  hydrogenobyrinate + 2 L-glutamine + 2 ATP + 2 H2O = hydrogenobyrinate a,c-diamide + 2 L-glutamate + 2 ADP + 2 phosphate + 2 H(+) [RHEA:12544]

Sub-pathway: cob(II)yrinate a,c-diamide from sirohydrochlorin (anaerobic route)
Step 6 of 10: cobalt-precorrin-5B (C(1))-methyltransferase (EC 2.1.1.195). Genes: cbiD (F3W84_13100, A0A5N1JZF1)
  Co-precorrin-5B + S-adenosyl-L-methionine = Co-precorrin-6A + S-adenosyl-L-homocysteine [RHEA:26285]

Sub-pathway: adenosylcobalamin from cob(II)yrinate a,c-diamide
Step 2 of 7: corrinoid adenosyltransferase (EC 2.5.1.17). Genes: cobO (F3W84_13055, A0A248UFK2)
  2 cob(II)yrinate a,c diamide + reduced [electron-transfer flavoprotein] + 2 ATP = 2 adenosylcob(III)yrinate a,c-diamide + 2 triphosphate + oxidized [electron-transfer flavoprotein] + 3 H(+) [RHEA:11528]
  2 cob(II)alamin + reduced [electron-transfer flavoprotein] + 2 ATP = 2 adenosylcob(III)alamin + 2 triphosphate + oxidized [electron-transfer flavoprotein] + 3 H(+) [RHEA:28671]
Step 2 of 7: corrinoid adenosyltransferase (EC 2.5.1.17). Genes: F3W84_06695 (A0A248UKI1)
  2 cob(II)alamin + reduced [electron-transfer flavoprotein] + 2 ATP = 2 adenosylcob(III)alamin + 2 triphosphate + oxidized [electron-transfer flavoprotein] + 3 H(+) [RHEA:28671]
  2 cob(II)yrinate a,c diamide + reduced [electron-transfer flavoprotein] + 2 ATP = 2 adenosylcob(III)yrinate a,c-diamide + 2 triphosphate + oxidized [electron-transfer flavoprotein] + 3 H(+) [RHEA:11528]
Step 5 of 7: adenosylcobinamide-phosphate guanylyltransferase (EC 2.7.7.62); adenosylcobinamide kinase (EC 2.7.1.156). Genes: cobU (F3W84_13040, A0A248UJL3)
  adenosylcob(III)inamide phosphate + GTP + H(+) = adenosylcob(III)inamide-GDP + diphosphate [RHEA:22712]
  adenosylcob(III)inamide + ATP = adenosylcob(III)inamide phosphate + ADP + H(+) [RHEA:15769]
  adenosylcob(III)inamide + GTP = adenosylcob(III)inamide phosphate + GDP + H(+) [RHEA:15765]
Step 7 of 7: adenosylcobinamide-GDP ribazoletransferase (EC 2.7.8.26). Genes: cobS (F3W84_20620, A0A5N1JQ38)
  alpha-ribazole + adenosylcob(III)inamide-GDP = adenosylcob(III)alamin + GMP + H(+) [RHEA:16049]
  alpha-ribazole 5'-phosphate + adenosylcob(III)inamide-GDP = adenosylcob(III)alamin 5'-phosphate + GMP + H(+) [RHEA:23560]

Not placed at a step:
Member: threonine-phosphate decarboxylase (EC 4.1.1.81). Genes: F3W84_13115 (A0A248UJI6)
  O-phospho-L-threonine + H(+) = (R)-1-aminopropan-2-yl phosphate + CO2 [RHEA:11492]
Other members. Genes: F3W84_13095 (A0A248UED4), cobD (F3W84_13120, A0A248UHN0), F3W84_13150 (A0A248UI97), cobQ (F3W84_13025, A0A248UIS5), cobM (F3W84_13090, A0A248UJ47), F3W84_13155 (A0A248UML8), cbiE (F3W84_13165, A0A5N1JWH8), cobJ (F3W84_13145, A0A5N1JWR3)
